Organism: Poriferisphaera corsica. Proteins placed by automatic annotation (unreviewed entries).

Sub-pathway: sn-glycerol 3-phosphate from glycerol
Step 1 of 1: glycerol kinase (EC 2.7.1.30). Genes: glpK (KS4_14420, A0A517YT39)
  glycerol + ATP = sn-glycerol 3-phosphate + ADP + H(+) [RHEA:21644]

Pathway: glycerol degradation via glycerol kinase pathway (polyol metabolism) in Poriferisphaera corsica.
